LOC_Os03g07830 targets (part 2 of 9)
Oryza sativa Japonica Group, PlantRegMap

Genes with the motif in their promoter, continued:
LOC_Os01g68545, LOC_Os01g68670, LOC_Os01g68710, LOC_Os01g68750, LOC_Os01g68760, LOC_Os01g68790, LOC_Os01g68810, LOC_Os01g68860, LOC_Os01g68920, LOC_Os01g68940, LOC_Os01g68950, LOC_Os01g68970, LOC_Os01g69060, LOC_Os01g69090, LOC_Os01g69150, LOC_Os01g69190, LOC_Os01g69210, LOC_Os01g69240, LOC_Os01g69270, LOC_Os01g69279, LOC_Os01g69290, LOC_Os01g69890, LOC_Os01g69900, LOC_Os01g69930, LOC_Os01g69970,
LOC_Os01g69990, LOC_Os01g70050, LOC_Os01g70080, LOC_Os01g70090, LOC_Os01g70100, LOC_Os01g70110, LOC_Os01g70120, LOC_Os01g70130, LOC_Os01g70150, LOC_Os01g70190, LOC_Os01g70220, LOC_Os01g70310, LOC_Os01g70320, LOC_Os01g70370, LOC_Os01g70430, LOC_Os01g70470, LOC_Os01g70525, LOC_Os01g70540, LOC_Os01g70590, LOC_Os01g70640, LOC_Os01g70650, LOC_Os01g70660, LOC_Os01g70690, LOC_Os01g70720, LOC_Os01g70740,
LOC_Os01g70800, LOC_Os01g70820, LOC_Os01g70830, LOC_Os01g70880, LOC_Os01g70920, LOC_Os01g70940, LOC_Os01g70990, LOC_Os01g71020, LOC_Os01g71070, LOC_Os01g71090, LOC_Os01g71100, LOC_Os01g71180, LOC_Os01g71250, LOC_Os01g71350, LOC_Os01g71360, LOC_Os01g71370, LOC_Os01g71460, LOC_Os01g71490, LOC_Os01g71510, LOC_Os01g71540, LOC_Os01g71590, LOC_Os01g71620, LOC_Os01g71624, LOC_Os01g71650, LOC_Os01g71660,
LOC_Os01g71690, LOC_Os01g71840, LOC_Os01g71930, LOC_Os01g71940, LOC_Os01g71980, LOC_Os01g72049, LOC_Os01g72190, LOC_Os01g72200, LOC_Os01g72205, LOC_Os01g72210, LOC_Os01g72220, LOC_Os01g72230, LOC_Os01g72270, LOC_Os01g72350, LOC_Os01g72550, LOC_Os01g72590, LOC_Os01g72700, LOC_Os01g72710, LOC_Os01g72720, LOC_Os01g72780, LOC_Os01g72870, LOC_Os01g72880, LOC_Os01g72890, LOC_Os01g72920, LOC_Os01g72930,
LOC_Os01g72940, LOC_Os01g72980, LOC_Os01g73000, LOC_Os01g73070, LOC_Os01g73080, LOC_Os01g73110, LOC_Os01g73120, LOC_Os01g73160, LOC_Os01g73180, LOC_Os01g73210, LOC_Os01g73230, LOC_Os01g73234, LOC_Os01g73280, LOC_Os01g73332, LOC_Os01g73380, LOC_Os01g73440, LOC_Os01g73450, LOC_Os01g73460, LOC_Os01g73480, LOC_Os01g73540, LOC_Os01g73550, LOC_Os01g73680, LOC_Os01g73740, LOC_Os01g73750, LOC_Os01g73760,
LOC_Os01g73790, LOC_Os01g73800, LOC_Os01g73810, LOC_Os01g73840, LOC_Os01g73850, LOC_Os01g73880, LOC_Os01g73950, LOC_Os01g74050, LOC_Os01g74060, LOC_Os01g74100, LOC_Os01g74130, LOC_Os01g74146, LOC_Os01g74170, LOC_Os01g74180, LOC_Os01g74190, LOC_Os01g74230, LOC_Os01g74260, LOC_Os01g74280, LOC_Os01g74330, LOC_Os01g74340, LOC_Os01g74360, LOC_Os01g74460, LOC_Os01g74500, LOC_Os01g74520, LOC_Os01g74610,
LOC_Os01g74630, LOC_Os01g74650, LOC_Os01g74680, LOC_Os02g01020, LOC_Os02g01080, LOC_Os02g01110, LOC_Os02g01160, LOC_Os02g01190, LOC_Os02g01230, LOC_Os02g01250, LOC_Os02g01280, LOC_Os02g01332, LOC_Os02g01340, LOC_Os02g01350, LOC_Os02g01355, LOC_Os02g01365, LOC_Os02g01380, LOC_Os02g01390, LOC_Os02g01480, LOC_Os02g01500, LOC_Os02g01560, LOC_Os02g01610, LOC_Os02g01630, LOC_Os02g01660, LOC_Os02g01690,
LOC_Os02g01710, LOC_Os02g01720, LOC_Os02g01740, LOC_Os02g01760, LOC_Os02g01765, LOC_Os02g01810, LOC_Os02g01850, LOC_Os02g01880, LOC_Os02g01890, LOC_Os02g01900, LOC_Os02g01910, LOC_Os02g01920, LOC_Os02g01930, LOC_Os02g01940, LOC_Os02g01990, LOC_Os02g02020, LOC_Os02g02030, LOC_Os02g02050, LOC_Os02g02070, LOC_Os02g02080, LOC_Os02g02130, LOC_Os02g02180, LOC_Os02g02240, LOC_Os02g02270, LOC_Os02g02275,
LOC_Os02g02290, LOC_Os02g02310, LOC_Os02g02340, LOC_Os02g02350, LOC_Os02g02360, LOC_Os02g02380, LOC_Os02g02390, LOC_Os02g02424, LOC_Os02g02510, LOC_Os02g02520, LOC_Os02g02570, LOC_Os02g02580, LOC_Os02g02620, LOC_Os02g02640, LOC_Os02g02690, LOC_Os02g02730, LOC_Os02g02740, LOC_Os02g02770, LOC_Os02g02810, LOC_Os02g02850, LOC_Os02g02870, LOC_Os02g02900, LOC_Os02g02950, LOC_Os02g02970, LOC_Os02g02990,
LOC_Os02g03000, LOC_Os02g03030, LOC_Os02g03050, LOC_Os02g03070, LOC_Os02g03090, LOC_Os02g03110, LOC_Os02g03140, LOC_Os02g03150, LOC_Os02g03170, LOC_Os02g03180, LOC_Os02g03190, LOC_Os02g03230, LOC_Os02g03250, LOC_Os02g03260, LOC_Os02g03294, LOC_Os02g03330, LOC_Os02g03340, LOC_Os02g03360, LOC_Os02g03420, LOC_Os02g03440, LOC_Os02g03460, LOC_Os02g03500, LOC_Os02g03520, LOC_Os02g03530, LOC_Os02g03540,
LOC_Os02g03560, LOC_Os02g03590, LOC_Os02g03600, LOC_Os02g03620, LOC_Os02g03660, LOC_Os02g03690, LOC_Os02g03700, LOC_Os02g03720, LOC_Os02g03730, LOC_Os02g03810, LOC_Os02g03820, LOC_Os02g03870, LOC_Os02g03880, LOC_Os02g03890, LOC_Os02g03920, LOC_Os02g03930, LOC_Os02g03990, LOC_Os02g04010, LOC_Os02g04170, LOC_Os02g04180, LOC_Os02g04230, LOC_Os02g04260, LOC_Os02g04270, LOC_Os02g04420, LOC_Os02g04430,
LOC_Os02g04460, LOC_Os02g04540, LOC_Os02g04550, LOC_Os02g04560, LOC_Os02g04570, LOC_Os02g04610, LOC_Os02g04700, LOC_Os02g04710, LOC_Os02g04720, LOC_Os02g04725, LOC_Os02g04730, LOC_Os02g04740, LOC_Os02g04750, LOC_Os02g04770, LOC_Os02g04800, LOC_Os02g04810, LOC_Os02g04850, LOC_Os02g04860, LOC_Os02g04900, LOC_Os02g04924, LOC_Os02g04970, LOC_Os02g05040, LOC_Os02g05050, LOC_Os02g05070, LOC_Os02g05090,
LOC_Os02g05110, LOC_Os02g05120, LOC_Os02g05130, LOC_Os02g05150, LOC_Os02g05199, LOC_Os02g05210, LOC_Os02g05244, LOC_Os02g05340, LOC_Os02g05360, LOC_Os02g05365, LOC_Os02g05420, LOC_Os02g05430, LOC_Os02g05440, LOC_Os02g05600, LOC_Os02g05610, LOC_Os02g05620, LOC_Os02g05670, LOC_Os02g05710, LOC_Os02g05720, LOC_Os02g05770, LOC_Os02g05780, LOC_Os02g05790, LOC_Os02g05800, LOC_Os02g05810, LOC_Os02g05860,
LOC_Os02g06040, LOC_Os02g06060, LOC_Os02g06150, LOC_Os02g06230, LOC_Os02g06240, LOC_Os02g06300, LOC_Os02g06320, LOC_Os02g06330, LOC_Os02g06340, LOC_Os02g06400, LOC_Os02g06410, LOC_Os02g06440, LOC_Os02g06460, LOC_Os02g06480, LOC_Os02g06540, LOC_Os02g06560, LOC_Os02g06570, LOC_Os02g06580, LOC_Os02g06584, LOC_Os02g06700, LOC_Os02g06754, LOC_Os02g06770, LOC_Os02g06810, LOC_Os02g06830, LOC_Os02g06850,
LOC_Os02g06860, LOC_Os02g06870, LOC_Os02g06880, LOC_Os02g06930, LOC_Os02g06970, LOC_Os02g06980, LOC_Os02g06990, LOC_Os02g07000, LOC_Os02g07040, LOC_Os02g07060, LOC_Os02g07070, LOC_Os02g07090, LOC_Os02g07110, LOC_Os02g07140, LOC_Os02g07160, LOC_Os02g07240, LOC_Os02g07250, LOC_Os02g07310, LOC_Os02g07320, LOC_Os02g07350, LOC_Os02g07370, LOC_Os02g07420, LOC_Os02g07450, LOC_Os02g07460, LOC_Os02g07480,
LOC_Os02g07490, LOC_Os02g07560, LOC_Os02g07670, LOC_Os02g07690, LOC_Os02g07709, LOC_Os02g07740, LOC_Os02g07770, LOC_Os02g07810, LOC_Os02g07890, LOC_Os02g07940, LOC_Os02g07970, LOC_Os02g08000, LOC_Os02g08018, LOC_Os02g08030, LOC_Os02g08050, LOC_Os02g08060, LOC_Os02g08070, LOC_Os02g08080, LOC_Os02g08100, LOC_Os02g08120, LOC_Os02g08170, LOC_Os02g08180, LOC_Os02g08190, LOC_Os02g08200, LOC_Os02g08300,
LOC_Os02g08330, LOC_Os02g08340, LOC_Os02g08350, LOC_Os02g08370, LOC_Os02g08380, LOC_Os02g08400, LOC_Os02g08490, LOC_Os02g08520, LOC_Os02g08544, LOC_Os02g09060, LOC_Os02g09080, LOC_Os02g09100, LOC_Os02g09150, LOC_Os02g09200, LOC_Os02g09210, LOC_Os02g09230, LOC_Os02g09250, LOC_Os02g09280, LOC_Os02g09290, LOC_Os02g09310, LOC_Os02g09440, LOC_Os02g09460, LOC_Os02g09470, LOC_Os02g09480, LOC_Os02g09510,
LOC_Os02g09520, LOC_Os02g09530, LOC_Os02g09550, LOC_Os02g09650, LOC_Os02g09670, LOC_Os02g09690, LOC_Os02g09750, LOC_Os02g09780, LOC_Os02g09860, LOC_Os02g09880, LOC_Os02g09890, LOC_Os02g09900, LOC_Os02g10000, LOC_Os02g10020, LOC_Os02g10050, LOC_Os02g10060, LOC_Os02g10110, LOC_Os02g10120, LOC_Os02g10260, LOC_Os02g10280, LOC_Os02g10300, LOC_Os02g10360, LOC_Os02g10370, LOC_Os02g10380, LOC_Os02g10450,
LOC_Os02g10490, LOC_Os02g10520, LOC_Os02g10540, LOC_Os02g10614, LOC_Os02g10630, LOC_Os02g10670, LOC_Os02g10680, LOC_Os02g10690, LOC_Os02g10710, LOC_Os02g10750, LOC_Os02g10794, LOC_Os02g10870, LOC_Os02g10930, LOC_Os02g10940, LOC_Os02g10950, LOC_Os02g10970, LOC_Os02g10990, LOC_Os02g11020, LOC_Os02g11030, LOC_Os02g11070, LOC_Os02g11080, LOC_Os02g11700, LOC_Os02g11740, LOC_Os02g11850, LOC_Os02g11940,
LOC_Os02g11950, LOC_Os02g12090, LOC_Os02g12100, LOC_Os02g12120, LOC_Os02g12130, LOC_Os02g12170, LOC_Os02g12220, LOC_Os02g12240, LOC_Os02g12290, LOC_Os02g12320, LOC_Os02g12330, LOC_Os02g12370, LOC_Os02g12410, LOC_Os02g12420, LOC_Os02g12460, LOC_Os02g12490, LOC_Os02g12560, LOC_Os02g12570, LOC_Os02g12600, LOC_Os02g12620, LOC_Os02g12630, LOC_Os02g12650, LOC_Os02g12680, LOC_Os02g12700, LOC_Os02g12710,
LOC_Os02g12720, LOC_Os02g12794, LOC_Os02g12850, LOC_Os02g12860, LOC_Os02g12939, LOC_Os02g12950, LOC_Os02g12980, LOC_Os02g13090, LOC_Os02g13130, LOC_Os02g13180, LOC_Os02g13190, LOC_Os02g13290, LOC_Os02g13320, LOC_Os02g13330, LOC_Os02g13340, LOC_Os02g13360, LOC_Os02g13440, LOC_Os02g13530, LOC_Os02g13540, LOC_Os02g13555, LOC_Os02g13580, LOC_Os02g13600, LOC_Os02g13620, LOC_Os02g13650, LOC_Os02g13670,
LOC_Os02g13740, LOC_Os02g13760, LOC_Os02g13790, LOC_Os02g13810, LOC_Os02g13860, LOC_Os02g13900, LOC_Os02g13910, LOC_Os02g13970, LOC_Os02g13980, LOC_Os02g13990, LOC_Os02g14059, LOC_Os02g14080, LOC_Os02g14120, LOC_Os02g14170, LOC_Os02g14230, LOC_Os02g14250, LOC_Os02g14380, LOC_Os02g14460, LOC_Os02g14570, LOC_Os02g14610, LOC_Os02g14620, LOC_Os02g14710, LOC_Os02g14730, LOC_Os02g14790, LOC_Os02g14830,
LOC_Os02g14860, LOC_Os02g14870, LOC_Os02g14890, LOC_Os02g14900, LOC_Os02g14929, LOC_Os02g14980, LOC_Os02g15040, LOC_Os02g15050, LOC_Os02g15060, LOC_Os02g15130, LOC_Os02g15220, LOC_Os02g15240, LOC_Os02g15270, LOC_Os02g15280, LOC_Os02g15310, LOC_Os02g15360, LOC_Os02g15370, LOC_Os02g15480, LOC_Os02g15540, LOC_Os02g15550, LOC_Os02g15570, LOC_Os02g15594, LOC_Os02g15610, LOC_Os02g15630, LOC_Os02g15750,
LOC_Os02g15760, LOC_Os02g15800, LOC_Os02g15830, LOC_Os02g15860, LOC_Os02g15870, LOC_Os02g15885, LOC_Os02g15920, LOC_Os02g16030, LOC_Os02g16080, LOC_Os02g16110, LOC_Os02g16160, LOC_Os02g16290, LOC_Os02g16420, LOC_Os02g16470, LOC_Os02g16480, LOC_Os02g16500, LOC_Os02g16510, LOC_Os02g16529, LOC_Os02g16544, LOC_Os02g16550, LOC_Os02g16560, LOC_Os02g16590, LOC_Os02g16600, LOC_Os02g16610, LOC_Os02g16630,
LOC_Os02g16640, LOC_Os02g16650, LOC_Os02g16680, LOC_Os02g16709, LOC_Os02g16790, LOC_Os02g16990, LOC_Os02g17050, LOC_Os02g17120, LOC_Os02g17180, LOC_Os02g17200, LOC_Os02g17210, LOC_Os02g17250, LOC_Os02g17340, LOC_Os02g17380, LOC_Os02g17400, LOC_Os02g17450, LOC_Os02g17480, LOC_Os02g17520, LOC_Os02g17590, LOC_Os02g17610, LOC_Os02g17650, LOC_Os02g17700, LOC_Os02g17840, LOC_Os02g17850, LOC_Os02g17870,
LOC_Os02g17880, LOC_Os02g17900, LOC_Os02g17930, LOC_Os02g17990, LOC_Os02g18050, LOC_Os02g18160, LOC_Os02g18190, LOC_Os02g18270, LOC_Os02g18300, LOC_Os02g18310, LOC_Os02g18370, LOC_Os02g18380, LOC_Os02g18390, LOC_Os02g18400, LOC_Os02g18420, LOC_Os02g18450, LOC_Os02g18460, LOC_Os02g18470, LOC_Os02g18490, LOC_Os02g18550, LOC_Os02g18580, LOC_Os02g18610, LOC_Os02g18612, LOC_Os02g18614, LOC_Os02g18620,
LOC_Os02g18660, LOC_Os02g18700, LOC_Os02g18720, LOC_Os02g18730, LOC_Os02g18780, LOC_Os02g18820, LOC_Os02g18830, LOC_Os02g18850, LOC_Os02g18920, LOC_Os02g19000, LOC_Os02g19020, LOC_Os02g19050, LOC_Os02g19080, LOC_Os02g19110, LOC_Os02g19140, LOC_Os02g19150, LOC_Os02g19180, LOC_Os02g19280, LOC_Os02g19340, LOC_Os02g19410, LOC_Os02g19430, LOC_Os02g19440, LOC_Os02g19450, LOC_Os02g19540, LOC_Os02g19580,
LOC_Os02g19629, LOC_Os02g19690, LOC_Os02g19780, LOC_Os02g19850, LOC_Os02g19860, LOC_Os02g19900, LOC_Os02g19950, LOC_Os02g19960, LOC_Os02g19970, LOC_Os02g20030, LOC_Os02g20110, LOC_Os02g20140, LOC_Os02g20150, LOC_Os02g20160, LOC_Os02g20220, LOC_Os02g20270, LOC_Os02g20370, LOC_Os02g20490, LOC_Os02g20500, LOC_Os02g20640, LOC_Os02g20729, LOC_Os02g20830, LOC_Os02g20844, LOC_Os02g20860, LOC_Os02g20870,
LOC_Os02g20880, LOC_Os02g20934, LOC_Os02g20940, LOC_Os02g20970, LOC_Os02g20980, LOC_Os02g20990, LOC_Os02g21040, LOC_Os02g21050, LOC_Os02g21160, LOC_Os02g21170, LOC_Os02g21220, LOC_Os02g21280, LOC_Os02g21460, LOC_Os02g21490, LOC_Os02g21500, LOC_Os02g21580, LOC_Os02g21670, LOC_Os02g21685, LOC_Os02g21770, LOC_Os02g21880, LOC_Os02g21910, LOC_Os02g21990, LOC_Os02g22010, LOC_Os02g22070, LOC_Os02g22130,
LOC_Os02g22200, LOC_Os02g22440, LOC_Os02g22450, LOC_Os02g22460, LOC_Os02g22500, LOC_Os02g22540, LOC_Os02g22560, LOC_Os02g22600, LOC_Os02g22610, LOC_Os02g22630, LOC_Os02g22780, LOC_Os02g22800, LOC_Os02g23825, LOC_Os02g23827, LOC_Os02g23829, LOC_Os02g23850, LOC_Os02g23920, LOC_Os02g24020, LOC_Os02g24090, LOC_Os02g24134, LOC_Os02g24205, LOC_Os02g24240, LOC_Os02g24340, LOC_Os02g24390, LOC_Os02g24480,
LOC_Os02g24560, LOC_Os02g24720, LOC_Os02g24750, LOC_Os02g24820, LOC_Os02g24920, LOC_Os02g25020, LOC_Os02g25040, LOC_Os02g25150, LOC_Os02g25490, LOC_Os02g25560, LOC_Os02g25580, LOC_Os02g25600, LOC_Os02g25610, LOC_Os02g25630, LOC_Os02g25750, LOC_Os02g25780, LOC_Os02g25920, LOC_Os02g25950, LOC_Os02g26080, LOC_Os02g26110, LOC_Os02g26294, LOC_Os02g26330, LOC_Os02g26420, LOC_Os02g26430, LOC_Os02g26520,
LOC_Os02g26530, LOC_Os02g26580, LOC_Os02g26710, LOC_Os02g26810, LOC_Os02g26820, LOC_Os02g26830, LOC_Os02g26840, LOC_Os02g26870, LOC_Os02g26890, LOC_Os02g26910, LOC_Os02g26920, LOC_Os02g26940, LOC_Os02g26960, LOC_Os02g27010, LOC_Os02g27020, LOC_Os02g27080, LOC_Os02g27140, LOC_Os02g27160, LOC_Os02g27180, LOC_Os02g27190, LOC_Os02g27200, LOC_Os02g27290, LOC_Os02g27300, LOC_Os02g27310, LOC_Os02g27340,
LOC_Os02g27370, LOC_Os02g27380, LOC_Os02g27450, LOC_Os02g27560, LOC_Os02g27570, LOC_Os02g27580, LOC_Os02g27600, LOC_Os02g27710, LOC_Os02g27730, LOC_Os02g27740, LOC_Os02g27760, LOC_Os02g27769, LOC_Os02g27810, LOC_Os02g27870, LOC_Os02g27880, LOC_Os02g27890, LOC_Os02g27900, LOC_Os02g27920, LOC_Os02g27960, LOC_Os02g27970, LOC_Os02g28030, LOC_Os02g28040, LOC_Os02g28120, LOC_Os02g28230, LOC_Os02g28250,
LOC_Os02g28460, LOC_Os02g28465, LOC_Os02g28500, LOC_Os02g28550, LOC_Os02g28590, LOC_Os02g28600, LOC_Os02g28630, LOC_Os02g28640, LOC_Os02g28670, LOC_Os02g28690, LOC_Os02g28750, LOC_Os02g28770, LOC_Os02g28810, LOC_Os02g28820, LOC_Os02g28850, LOC_Os02g28860, LOC_Os02g28920, LOC_Os02g29020, LOC_Os02g29090, LOC_Os02g29110, LOC_Os02g29150, LOC_Os02g29160, LOC_Os02g29180, LOC_Os02g29200, LOC_Os02g29300,
LOC_Os02g29310, LOC_Os02g29390, LOC_Os02g29400, LOC_Os02g29440, LOC_Os02g29480, LOC_Os02g29490, LOC_Os02g29510, LOC_Os02g29530, LOC_Os02g29550, LOC_Os02g29570, LOC_Os02g29600, LOC_Os02g29700, LOC_Os02g29720, LOC_Os02g29880, LOC_Os02g29890, LOC_Os02g29900, LOC_Os02g29940, LOC_Os02g29970, LOC_Os02g29980, LOC_Os02g29990, LOC_Os02g30050, LOC_Os02g30060, LOC_Os02g30070, LOC_Os02g30100, LOC_Os02g30290,
LOC_Os02g30370, LOC_Os02g30430, LOC_Os02g30440, LOC_Os02g30450, LOC_Os02g30480, LOC_Os02g30490, LOC_Os02g30550, LOC_Os02g30570, LOC_Os02g30590, LOC_Os02g30624, LOC_Os02g30630, LOC_Os02g30730, LOC_Os02g30750, LOC_Os02g30800, LOC_Os02g30820, LOC_Os02g30830, LOC_Os02g30840, LOC_Os02g30920, LOC_Os02g30960, LOC_Os02g31020, LOC_Os02g31090, LOC_Os02g31110, LOC_Os02g31150, LOC_Os02g31210, LOC_Os02g31270,
LOC_Os02g31290, LOC_Os02g31830, LOC_Os02g31910, LOC_Os02g31920, LOC_Os02g31950, LOC_Os02g31980, LOC_Os02g31990, LOC_Os02g32030, LOC_Os02g32070, LOC_Os02g32120, LOC_Os02g32130, LOC_Os02g32170, LOC_Os02g32180, LOC_Os02g32210, LOC_Os02g32220, LOC_Os02g32270, LOC_Os02g32300, LOC_Os02g32310, LOC_Os02g32380, LOC_Os02g32390, LOC_Os02g32410, LOC_Os02g32430, LOC_Os02g32460, LOC_Os02g32540, LOC_Os02g32570,
LOC_Os02g32590, LOC_Os02g32680, LOC_Os02g32710, LOC_Os02g32730, LOC_Os02g32770, LOC_Os02g32780, LOC_Os02g32814, LOC_Os02g32860, LOC_Os02g32870, LOC_Os02g32900, LOC_Os02g32920, LOC_Os02g32940, LOC_Os02g33010, LOC_Os02g33020, LOC_Os02g33050, LOC_Os02g33060, LOC_Os02g33090, LOC_Os02g33140, LOC_Os02g33160, LOC_Os02g33170, LOC_Os02g33180, LOC_Os02g33200, LOC_Os02g33260, LOC_Os02g33290, LOC_Os02g33320,
LOC_Os02g33460, LOC_Os02g33490, LOC_Os02g33510, LOC_Os02g33530, LOC_Os02g33540, LOC_Os02g33560, LOC_Os02g33570, LOC_Os02g33600, LOC_Os02g33610, LOC_Os02g33660, LOC_Os02g33700, LOC_Os02g33720, LOC_Os02g33750, LOC_Os02g33790, LOC_Os02g33810, LOC_Os02g33850, LOC_Os02g33860, LOC_Os02g33890, LOC_Os02g33920, LOC_Os02g33980, LOC_Os02g33990, LOC_Os02g34030, LOC_Os02g34170, LOC_Os02g34220, LOC_Os02g34240,
LOC_Os02g34250, LOC_Os02g34260, LOC_Os02g34350, LOC_Os02g34470, LOC_Os02g34490, LOC_Os02g34540, LOC_Os02g34640, LOC_Os02g34700, LOC_Os02g34740, LOC_Os02g34790, LOC_Os02g34820, LOC_Os02g34870, LOC_Os02g34920, LOC_Os02g34940, LOC_Os02g34950, LOC_Os02g34960, LOC_Os02g35000, LOC_Os02g35039, LOC_Os02g35060, LOC_Os02g35070, LOC_Os02g35100, LOC_Os02g35110, LOC_Os02g35150, LOC_Os02g35160, LOC_Os02g35170,
LOC_Os02g35220, LOC_Os02g35240, LOC_Os02g35250, LOC_Os02g35260, LOC_Os02g35300, LOC_Os02g35315, LOC_Os02g35320, LOC_Os02g35450, LOC_Os02g35480, LOC_Os02g35530, LOC_Os02g35590, LOC_Os02g35600, LOC_Os02g35610, LOC_Os02g35620, LOC_Os02g35640, LOC_Os02g35650, LOC_Os02g35690, LOC_Os02g35710, LOC_Os02g35720, LOC_Os02g35750, LOC_Os02g35800, LOC_Os02g35880, LOC_Os02g35910, LOC_Os02g35950, LOC_Os02g36000,
LOC_Os02g36050, LOC_Os02g36060, LOC_Os02g36130, LOC_Os02g36280, LOC_Os02g36290, LOC_Os02g36300, LOC_Os02g36320, LOC_Os02g36340, LOC_Os02g36360, LOC_Os02g36430, LOC_Os02g36440, LOC_Os02g36505, LOC_Os02g36520, LOC_Os02g36540, LOC_Os02g36550, LOC_Os02g36560, LOC_Os02g36570, LOC_Os02g36580, LOC_Os02g36749, LOC_Os02g36780, LOC_Os02g36800, LOC_Os02g36810, LOC_Os02g36820, LOC_Os02g36860, LOC_Os02g36910,
LOC_Os02g36940, LOC_Os02g36990, LOC_Os02g37000, LOC_Os02g37010, LOC_Os02g37050, LOC_Os02g37060, LOC_Os02g37109, LOC_Os02g37150, LOC_Os02g37170, LOC_Os02g37210, LOC_Os02g37220, LOC_Os02g37230, LOC_Os02g37290, LOC_Os02g37350, LOC_Os02g37440, LOC_Os02g37450, LOC_Os02g37460, LOC_Os02g37470, LOC_Os02g37510, LOC_Os02g37560, LOC_Os02g37730, LOC_Os02g37760, LOC_Os02g37830, LOC_Os02g37862, LOC_Os02g37870,
LOC_Os02g37890, LOC_Os02g37950, LOC_Os02g38010, LOC_Os02g38029, LOC_Os02g38050, LOC_Os02g38110, LOC_Os02g38140, LOC_Os02g38170, LOC_Os02g38180, LOC_Os02g38190, LOC_Os02g38250, LOC_Os02g38340, LOC_Os02g38420, LOC_Os02g38430, LOC_Os02g38460, LOC_Os02g38470, LOC_Os02g38480, LOC_Os02g38520, LOC_Os02g38610, LOC_Os02g38650, LOC_Os02g38790, LOC_Os02g38830, LOC_Os02g38850, LOC_Os02g38890, LOC_Os02g38910,
LOC_Os02g38930, LOC_Os02g38950, LOC_Os02g38990, LOC_Os02g39070, LOC_Os02g39100, LOC_Os02g39140, LOC_Os02g39155, LOC_Os02g39170, LOC_Os02g39180, LOC_Os02g39210, LOC_Os02g39220, LOC_Os02g39230, LOC_Os02g39240, LOC_Os02g39290, LOC_Os02g39300, LOC_Os02g39340, LOC_Os02g39384, LOC_Os02g39390, LOC_Os02g39410, LOC_Os02g39430, LOC_Os02g39450, LOC_Os02g39460, LOC_Os02g39470, LOC_Os02g39490, LOC_Os02g39500,
LOC_Os02g39530, LOC_Os02g39600, LOC_Os02g39620, LOC_Os02g39650, LOC_Os02g39730, LOC_Os02g39740, LOC_Os02g39790, LOC_Os02g39810, LOC_Os02g39870, LOC_Os02g39880, LOC_Os02g39950, LOC_Os02g40050, LOC_Os02g40080, LOC_Os02g40090, LOC_Os02g40110, LOC_Os02g40140, LOC_Os02g40210, LOC_Os02g40220, LOC_Os02g40250, LOC_Os02g40300, LOC_Os02g40330, LOC_Os02g40370, LOC_Os02g40410, LOC_Os02g40420, LOC_Os02g40430,
LOC_Os02g40490, LOC_Os02g40540, LOC_Os02g40630, LOC_Os02g40680, LOC_Os02g40750, LOC_Os02g40810, LOC_Os02g40830, LOC_Os02g40860, LOC_Os02g40880, LOC_Os02g40930, LOC_Os02g41480, LOC_Os02g41490, LOC_Os02g41530, LOC_Os02g41540, LOC_Os02g41550, LOC_Os02g41570, LOC_Os02g41590, LOC_Os02g41610, LOC_Os02g41650, LOC_Os02g41740, LOC_Os02g41750, LOC_Os02g41780, LOC_Os02g41850, LOC_Os02g42070, LOC_Os02g42090,
LOC_Os02g42100, LOC_Os02g42200, LOC_Os02g42210, LOC_Os02g42330, LOC_Os02g42340, LOC_Os02g42460, LOC_Os02g42470, LOC_Os02g42550, LOC_Os02g42590, LOC_Os02g42610, LOC_Os02g42660, LOC_Os02g42700, LOC_Os02g42710, LOC_Os02g42740, LOC_Os02g42800, LOC_Os02g42920, LOC_Os02g42960, LOC_Os02g43010, LOC_Os02g43020, LOC_Os02g43060, LOC_Os02g43070, LOC_Os02g43130, LOC_Os02g43160, LOC_Os02g43220, LOC_Os02g43310,
LOC_Os02g43320, LOC_Os02g43380, LOC_Os02g43390, LOC_Os02g43460, LOC_Os02g43480, LOC_Os02g43490, LOC_Os02g43510, LOC_Os02g43519, LOC_Os02g43540, LOC_Os02g43570, LOC_Os02g43600, LOC_Os02g43610, LOC_Os02g43640, LOC_Os02g43730, LOC_Os02g43810, LOC_Os02g43830, LOC_Os02g43870, LOC_Os02g43912, LOC_Os02g43920, LOC_Os02g43930, LOC_Os02g43950, LOC_Os02g43960, LOC_Os02g44030, LOC_Os02g44040, LOC_Os02g44050,
LOC_Os02g44070, LOC_Os02g44090, LOC_Os02g44100, LOC_Os02g44104, LOC_Os02g44124, LOC_Os02g44132, LOC_Os02g44140, LOC_Os02g44250, LOC_Os02g44280, LOC_Os02g44370, LOC_Os02g44410, LOC_Os02g44470, LOC_Os02g44480, LOC_Os02g44520, LOC_Os02g44530, LOC_Os02g44570, LOC_Os02g44599, LOC_Os02g44690, LOC_Os02g44700, LOC_Os02g44710, LOC_Os02g44750, LOC_Os02g44820, LOC_Os02g44880, LOC_Os02g44890, LOC_Os02g44900,
LOC_Os02g44910, LOC_Os02g44950, LOC_Os02g45010, LOC_Os02g45030, LOC_Os02g45080, LOC_Os02g45090, LOC_Os02g45140, LOC_Os02g45220, LOC_Os02g45240, LOC_Os02g45290, LOC_Os02g45330, LOC_Os02g45450, LOC_Os02g45470, LOC_Os02g45520, LOC_Os02g45580, LOC_Os02g45610, LOC_Os02g45650, LOC_Os02g45750, LOC_Os02g45770, LOC_Os02g45920, LOC_Os02g45940, LOC_Os02g45950, LOC_Os02g46040, LOC_Os02g46120, LOC_Os02g46130,
LOC_Os02g46170, LOC_Os02g46200, LOC_Os02g46300, LOC_Os02g46320, LOC_Os02g46340, LOC_Os02g46350, LOC_Os02g46360, LOC_Os02g46400, LOC_Os02g46440, LOC_Os02g46530, LOC_Os02g46690, LOC_Os02g46700, LOC_Os02g46710, LOC_Os02g46760, LOC_Os02g46820, LOC_Os02g46839, LOC_Os02g46890, LOC_Os02g46950, LOC_Os02g46956, LOC_Os02g46962, LOC_Os02g46980, LOC_Os02g46990, LOC_Os02g47030, LOC_Os02g47040, LOC_Os02g47070,
LOC_Os02g47120, LOC_Os02g47130, LOC_Os02g47140, LOC_Os02g47180, LOC_Os02g47230, LOC_Os02g47360, LOC_Os02g47430, LOC_Os02g47440, LOC_Os02g47470, LOC_Os02g47580, LOC_Os02g47590, LOC_Os02g47620, LOC_Os02g47730, LOC_Os02g47744, LOC_Os02g47790, LOC_Os02g47870, LOC_Os02g47890, LOC_Os02g47940, LOC_Os02g47980, LOC_Os02g48010, LOC_Os02g48122, LOC_Os02g48130, LOC_Os02g48160, LOC_Os02g48220, LOC_Os02g48260,
LOC_Os02g48270, LOC_Os02g48370, LOC_Os02g48390, LOC_Os02g48440, LOC_Os02g48470, LOC_Os02g48510, LOC_Os02g48530, LOC_Os02g48620, LOC_Os02g48650, LOC_Os02g48660, LOC_Os02g48670, LOC_Os02g48680, LOC_Os02g48700, LOC_Os02g48720, LOC_Os02g48860, LOC_Os02g48880, LOC_Os02g49030, LOC_Os02g49080, LOC_Os02g49130, LOC_Os02g49150, LOC_Os02g49180, LOC_Os02g49190, LOC_Os02g49260, LOC_Os02g49270, LOC_Os02g49280,
LOC_Os02g49320, LOC_Os02g49326, LOC_Os02g49332, LOC_Os02g49360, LOC_Os02g49380, LOC_Os02g49420, LOC_Os02g49460, LOC_Os02g49500, LOC_Os02g49530, LOC_Os02g49570, LOC_Os02g49610, LOC_Os02g49620, LOC_Os02g49650, LOC_Os02g49660, LOC_Os02g49680, LOC_Os02g49780, LOC_Os02g49810, LOC_Os02g49830, LOC_Os02g49960, LOC_Os02g50000, LOC_Os02g50060, LOC_Os02g50070, LOC_Os02g50080, LOC_Os02g50090, LOC_Os02g50100,
LOC_Os02g50120, LOC_Os02g50210, LOC_Os02g50290, LOC_Os02g50300, LOC_Os02g50350, LOC_Os02g50360, LOC_Os02g50370, LOC_Os02g50372, LOC_Os02g50380, LOC_Os02g50390, LOC_Os02g50400, LOC_Os02g50420, LOC_Os02g50440, LOC_Os02g50480, LOC_Os02g50540, LOC_Os02g50570, LOC_Os02g50630, LOC_Os02g50650, LOC_Os02g50670, LOC_Os02g50770, LOC_Os02g50799, LOC_Os02g50820, LOC_Os02g50940, LOC_Os02g51030, LOC_Os02g51050,
LOC_Os02g51080, LOC_Os02g51130, LOC_Os02g51190, LOC_Os02g51200, LOC_Os02g51210, LOC_Os02g51230, LOC_Os02g51240, LOC_Os02g51310, LOC_Os02g51390, LOC_Os02g51400, LOC_Os02g51410, LOC_Os02g51520, LOC_Os02g51540, LOC_Os02g51580, LOC_Os02g51650, LOC_Os02g51700, LOC_Os02g51710, LOC_Os02g51830, LOC_Os02g51840, LOC_Os02g51850, LOC_Os02g51990, LOC_Os02g52060, LOC_Os02g52100, LOC_Os02g52200, LOC_Os02g52290,
LOC_Os02g52316, LOC_Os02g52330, LOC_Os02g52380, LOC_Os02g52430, LOC_Os02g52440, LOC_Os02g52460, LOC_Os02g52480, LOC_Os02g52520, LOC_Os02g52580, LOC_Os02g52620, LOC_Os02g52640, LOC_Os02g52770, LOC_Os02g52790, LOC_Os02g52820, LOC_Os02g52860, LOC_Os02g52880, LOC_Os02g52900, LOC_Os02g52934, LOC_Os02g52940, LOC_Os02g53100, LOC_Os02g53110, LOC_Os02g53169, LOC_Os02g53210, LOC_Os02g53270, LOC_Os02g53340,
LOC_Os02g53380, LOC_Os02g53400, LOC_Os02g53430, LOC_Os02g53440, LOC_Os02g53450, LOC_Os02g53470, LOC_Os02g53550, LOC_Os02g53790, LOC_Os02g53880, LOC_Os02g53900, LOC_Os02g53950, LOC_Os02g54010, LOC_Os02g54040, LOC_Os02g54140, LOC_Os02g54200, LOC_Os02g54290, LOC_Os02g54340, LOC_Os02g54360, LOC_Os02g54410, LOC_Os02g54440, LOC_Os02g54470, LOC_Os02g54500, LOC_Os02g54510, LOC_Os02g54520, LOC_Os02g54540,
LOC_Os02g54580, LOC_Os02g54690, LOC_Os02g54700, LOC_Os02g54710, LOC_Os02g54720, LOC_Os02g54750, LOC_Os02g54770, LOC_Os02g54800, LOC_Os02g54860, LOC_Os02g54910, LOC_Os02g55020, LOC_Os02g55040, LOC_Os02g55060, LOC_Os02g55070, LOC_Os02g55090, LOC_Os02g55120, LOC_Os02g55140, LOC_Os02g55200, LOC_Os02g55250, LOC_Os02g55260, LOC_Os02g55270, LOC_Os02g55280, LOC_Os02g55370, LOC_Os02g55380, LOC_Os02g55400,
LOC_Os02g55410, LOC_Os02g55440, LOC_Os02g55470, LOC_Os02g55530, LOC_Os02g55630, LOC_Os02g55649, LOC_Os02g55658, LOC_Os02g55689, LOC_Os02g55698, LOC_Os02g55720, LOC_Os02g55770, LOC_Os02g55810, LOC_Os02g55920, LOC_Os02g55940, LOC_Os02g55950, LOC_Os02g56000, LOC_Os02g56010, LOC_Os02g56014, LOC_Os02g56020, LOC_Os02g56080, LOC_Os02g56090, LOC_Os02g56130, LOC_Os02g56160, LOC_Os02g56180, LOC_Os02g56200,
LOC_Os02g56210, LOC_Os02g56219, LOC_Os02g56260, LOC_Os02g56310, LOC_Os02g56320, LOC_Os02g56360, LOC_Os02g56480, LOC_Os02g56530, LOC_Os02g56540, LOC_Os02g56565, LOC_Os02g56620, LOC_Os02g56640, LOC_Os02g56710, LOC_Os02g56730, LOC_Os02g56740, LOC_Os02g56750, LOC_Os02g56760, LOC_Os02g56770, LOC_Os02g56890, LOC_Os02g56910, LOC_Os02g56930, LOC_Os02g56950, LOC_Os02g56960, LOC_Os02g56980, LOC_Os02g56990,
LOC_Os02g57000, LOC_Os02g57020, LOC_Os02g57030, LOC_Os02g57050, LOC_Os02g57090, LOC_Os02g57150, LOC_Os02g57170, LOC_Os02g57180, LOC_Os02g57210, LOC_Os02g57220, LOC_Os02g57240, LOC_Os02g57330, LOC_Os02g57340, LOC_Os02g57380, LOC_Os02g57430, LOC_Os02g57470, LOC_Os02g57500, LOC_Os02g57510, LOC_Os02g57570, LOC_Os02g57590, LOC_Os02g57640, LOC_Os02g57670, LOC_Os02g57760, LOC_Os02g57800, LOC_Os02g57854,
LOC_Os02g57870, LOC_Os02g57900, LOC_Os02g57910, LOC_Os02g57924, LOC_Os02g57940, LOC_Os02g57980, LOC_Os02g57990, LOC_Os02g58010, LOC_Os02g58060, LOC_Os02g58070, LOC_Os02g58090, LOC_Os02g58120, LOC_Os02g58170, LOC_Os02g58200, LOC_Os02g58210, LOC_Os02g58220, LOC_Os02g58250, LOC_Os02g58260, LOC_Os02g58280, LOC_Os02g58300, LOC_Os02g58330, LOC_Os02g58350, LOC_Os02g58470, LOC_Os02g58500, LOC_Os02g58510,
LOC_Os02g58520, LOC_Os02g58530, LOC_Os02g58590, LOC_Os02g58640, LOC_Os02g58760, LOC_Os02g58770, LOC_Os02g58800, LOC_Os03g01040, LOC_Os03g01080, LOC_Os03g01100, LOC_Os03g01140, LOC_Os03g01222, LOC_Os03g01280, LOC_Os03g01360, LOC_Os03g01390, LOC_Os03g01420, LOC_Os03g01430, LOC_Os03g01460, LOC_Os03g01500, LOC_Os03g01530, LOC_Os03g01540, LOC_Os03g01560, LOC_Os03g01720, LOC_Os03g01770, LOC_Os03g01780
